L-tryptophan biosynthesis in Chitinophaga fulva

Class: Amino-acid biosynthesis. Proteins placed by automatic annotation (unreviewed entries).

Sub-pathway: L-tryptophan from chorismate
Step 2 of 5: anthranilate phosphoribosyltransferase (EC 2.4.2.18). Genes: trpD (HHL17_30680, A0A848GXW9)
  N-(5-phospho-beta-D-ribosyl)anthranilate + diphosphate = 5-phospho-alpha-D-ribose 1-diphosphate + anthranilate [RHEA:11768]
Step 3 of 5: phosphoribosylanthranilate isomerase (EC 5.3.1.24). Genes: trpF (HHL17_30690, A0A848GWK5)
  N-(5-phospho-beta-D-ribosyl)anthranilate = 1-(2-carboxyphenylamino)-1-deoxy-D-ribulose 5-phosphate [RHEA:21540]
Step 4 of 5: indole-3-glycerol-phosphate synthase (EC 4.1.1.48). Genes: trpC (HHL17_30685, A0A848GVW0)
  1-(2-carboxyphenylamino)-1-deoxy-D-ribulose 5-phosphate + H(+) = (1S,2R)-1-C-(indol-3-yl)glycerol 3-phosphate + CO2 + H2O [RHEA:23476]
Step 5 of 5: tryptophan synthase (EC 4.2.1.20). Genes: trpA (HHL17_30700, A0A848GTA2), trpB (HHL17_30695, A0A848GYB7)
  (1S,2R)-1-C-(indol-3-yl)glycerol 3-phosphate + L-serine = D-glyceraldehyde 3-phosphate + L-tryptophan + H2O [RHEA:10532]
